Organism: Mollisia scopiformis. Proteins placed by automatic annotation (unreviewed entries).

Sub-pathway: (R)-mevalonate from acetyl-CoA
Step 3 of 3: hydroxymethylglutaryl-CoA reductase (NADPH) (EC 1.1.1.34). Genes: LY89DRAFT_572605 (A0A194XVD5)
  (R)-mevalonate + 2 NADP(+) + CoA = (3S)-3-hydroxy-3-methylglutaryl-CoA + 2 NADPH + 2 H(+) [RHEA:15989]

Pathway: (R)-mevalonate biosynthesis (metabolic intermediate biosynthesis) in Mollisia scopiformis.
